A KEGG organism pathway
Organism: Candidatus Methylopumilus planktonicus (Prokaryotes > Bacteria > Betaproteobacteria > Methylopumilus)
Genes are placed on KEGG's reference pathway by orthology. The organism may not use every step.

Reactions:
UDP-glucose <=> UDP-glucuronate. UDP-glucose + H2O + 2 NAD+ <=> UDP-glucuronate + 2 NADH + 2 H+ (R00286, EC 1.1.1.22). Catalysed by UDPglucose 6-dehydrogenase: udg (BN1208_1386).
D-Glucose 1-phosphate => UDP-glucose. UTP + D-Glucose 1-phosphate <=> Diphosphate + UDP-glucose (R00289, EC 2.7.7.9). Catalysed by UTP--glucose-1-phosphate uridylyltransferase: gtaB (BN1208_0738).
D-Ribulose 5-phosphate <=> D-Xylulose 5-phosphate (R01529, EC 5.1.3.1). Catalysed by ribulose-phosphate 3-epimerase: rpe (BN1208_1297).

The pathway described above: Pentose and glucuronate interconversions - Candidatus Methylopumilus planktonicus
KEGG pathway mbat00040
Class: Metabolism > Carbohydrate metabolism
